Target: Pcyox1
Organism: Mus musculus (translated from human by orthology)
Evidence: text mining, prediction, high-throughput screens or automatic expansion of pathway diagrams; not curated as such by hand
Identifier: Q9CQF9
Protein name: Prenylcysteine oxidase 1

Text-mined or predicted regulation:
Transcription factors without a cited paper, each regulates transcription of Pcyox1: Bdp1, Polr3a [ENCODE-proximal]; Cebpa, E2f4, Esr1, Fos, Foxa1, Hnf4a, Tfap2c [PAZAR, DoRothEA confidence D]; Stat1 [ARACNe-GTEx, PAZAR, DoRothEA confidence D]; Tead2 [ReMap, DoRothEA confidence D]